Clusters of the STRING functional association network
Organism: Fusobacterium polymorphum

Mixed, incl. phenylalanyl-tRNA aminoacylation, and DNA topoisomerase, type IIA-like domain superfamily: ALM94930.1, pheT, pheS, ALM94933.1, ALM94934.1, gyrB, ALM94936.1, recF, ALM94938.1, ALM94939.1
Uncharacterized: ALM94244.1, ALM94245.1, ALM94246.1, ALM94247.1, ALM94248.1, ALM94249.1
Uncharacterized: RO02_09435, ALM94821.1, ALM94822.1, ALM94823.1, ALM94824.1, ALM94825.1, ALM94826.1
phenylalanyl-tRNA aminoacylation, and DNA topoisomerase, type IIA-like domain superfamily: pheT, pheS, ALM94933.1, ALM94934.1, gyrB
Mixed, incl. Transmembrane helix: ALM94370.1, ALM94371.1, ALM94372.1, ALM95388.1, ALM94373.1, ALM94374.1
Mixed, incl. Bacterial nucleoid, and Alanine racemase: trpS, alr, ALM93127.1, ALM93131.1, recR, recO
Mixed, incl. Band 7 domain, and PP-loop family: ALM93535.1, ALM95098.1, ftsH, tilS, mltG
Mixed, incl. Isoprenoid metabolic process, and DNA catabolic process: xseA, ALM94140.1, ALM94141.1, ALM94142.1, dxr, ALM94144.1, ALM94145.1, ALM94146.1, xseB, rsmD, queA, prmC, prfA, ALM94152.1, ALM94153.1, tgt
Mixed, incl. Manganese ion binding, and PDZ domain: ALM94140.1, ALM94141.1, ALM94142.1, dxr, ALM94144.1, ALM94145.1
DNA methylase, N-6 adenine-specific, conserved site, and Ami_3: rsmD, prmC, prfA, ALM94152.1, ALM94153.1
Nucleoside monophosphate biosynthetic process, and Cellular modified amino acid metabolic process: pyrR, pyrB, pyrC, carA, carB, pyrK, pyrD, ALM93142.1, ALM93143.1, pyrF, pyrE, ALM93146.1, ALM93147.1, deoD, ALM93210.1, ALM93212.1, rnr, ALM93509.1, ALM93667.1, ALM93675.1, ALM95362.1, purD, purH, ALM93776.1, purM, purF, purC, purE, ALM93781.1, ALM93816.1, dut, guaB, adk, ALM94143.1, ALM94183.1, hpt, ALM94428.1, thyA, rph, ALM94636.1, ALM94637.1, purA, ALM94893.1, ALM94894.1, ALM94895.1, fhs, folE, ALM95039.1, folP, ALM95105.1, ribBA, ALM95251.1, ribD, ribH, ALM95254.1, folD, apt, guaA
Ribonucleoside monophosphate biosynthetic process, and Tetrahydrofolate interconversion: pyrR, pyrB, pyrC, carA, carB, pyrK, pyrD, ALM93142.1, ALM93143.1, pyrF, pyrE, ALM93146.1, ALM93147.1, deoD, ALM93210.1, ALM93212.1, ALM93675.1, ALM95362.1, purD, purH, ALM93776.1, purM, purF, purC, purE, ALM93781.1, guaB, adk, ALM94183.1, hpt, purA, ALM94893.1, ALM94894.1, ALM94895.1, fhs, folD, apt, guaA
Purine nucleoside monophosphate biosynthetic process, and Tetrahydrofolate interconversion: deoD, ALM93210.1, ALM93212.1, ALM95362.1, purD, purH, ALM93776.1, purM, purF, purC, purE, ALM93781.1, guaB, adk, ALM94183.1, hpt, purA, fhs, folD, apt, guaA
Purine biosynthesis, and Lyase: ALM93210.1, ALM93212.1, purD, purH, ALM93776.1, purM, purF, purC, purE, ALM93781.1, guaB, ALM94183.1, purA, guaA
De novo IMP biosynthetic process: purD, purH, ALM93776.1, purM, purF, ALM93781.1
De novo AMP biosynthetic process, and GMP biosynthesis: ALM93210.1, ALM93212.1, guaB, purA, guaA
Pyrimidine biosynthesis, and Histidine biosynthesis: pyrR, pyrB, pyrC, carA, carB, pyrK, pyrD, ALM93142.1, ALM93143.1, pyrF, pyrE, ALM93146.1, ALM93147.1, ALM93675.1
Pyrimidine biosynthesis: pyrB, pyrC, carA, carB, pyrK, pyrD, pyrF, pyrE
Mixed, incl. Pteridine-containing compound biosynthetic process, and Riboflavin metabolic process: rnr, ALM93509.1, ALM93667.1, ALM93816.1, dut, ALM94143.1, ALM94428.1, thyA, rph, ALM94636.1, ALM94637.1, folE, ALM95039.1, folP, ALM95105.1, ribBA, ALM95251.1, ribD, ribH, ALM95254.1
Riboflavin metabolic process, and Pteridine-containing compound biosynthetic process: rnr, ALM93667.1, ALM93816.1, rph, folE, ALM95039.1, folP, ALM95105.1, ribBA, ALM95251.1, ribD, ribH, ALM95254.1
Riboflavin metabolic process: ribBA, ALM95251.1, ribD, ribH, ALM95254.1
Pyrimidine deoxyribonucleotide metabolic process, and Flavoprotein: ALM93509.1, dut, ALM94143.1, ALM94428.1, thyA
Mixed, incl. RelA/SpoT, and ACT domain: ALM93719.1, ALM94342.1, ALM95255.1, ALM95256.1, ALM95259.1, nrdR, fmt, ALM95265.1, ALM95266.1, ALM95267.1, ALM95270.1
Mixed, incl. ACT domain, and ATP-cone domain: ALM95259.1, nrdR, ALM95265.1, ALM95266.1, ALM95267.1
Carbon metabolism, and Oxidoreductase activity, acting on CH-OH group of donors: tpiA, pfkA, ALM93227.1, ALM93254.1, ALM93264.1, ALM93276.1, ALM93382.1, ALM93386.1, ALM93387.1, gap, pgk, ALM93468.1, gpmA, ALM93587.1, ALM93588.1, ALM93589.1, ALM93598.1, ALM93599.1, fbp, ALM93820.1, ALM93821.1, pckA, ldh, ALM93992.1, nifJ, ackA, pta, fda, ALM94361.1, RO02_06920, pflB, pflA, ALM94565.1, ALM94573.1, ALM94577.1, eno, ALM94782.1, pgi, ALM95009.1, ALM95051.1, ALM95059.1, ALM95211.1, ALM95222.1, ALM95223.1, ALM95224.1, ALM95225.1, ALM95226.1, ALM95227.1, ALM95325.1
Glycolysis / Gluconeogenesis, and Propanoate metabolism: tpiA, pfkA, ALM93227.1, ALM93276.1, gap, pgk, ALM93468.1, gpmA, ALM93598.1, ALM93599.1, fbp, pckA, ldh, ALM93992.1, nifJ, ackA, pta, fda, ALM94361.1, RO02_06920, pflB, pflA, ALM94565.1, ALM94573.1, ALM94577.1, eno, ALM94782.1, pgi, ALM95009.1, ALM95051.1, ALM95059.1, ALM95211.1, ALM95325.1
Glycolysis / Gluconeogenesis, and Transketolase activity: tpiA, pfkA, ALM93227.1, ALM93276.1, gap, pgk, ALM93468.1, gpmA, ALM93598.1, ALM93599.1, fbp, pckA, ldh, ALM93992.1, nifJ, fda, ALM94361.1, RO02_06920, eno, ALM94782.1, pgi, ALM95009.1, ALM95325.1
Glycolysis / Gluconeogenesis: tpiA, pfkA, ALM93227.1, ALM93276.1, gap, pgk, gpmA, pckA, ldh, ALM93992.1, nifJ, fda, eno, ALM94782.1, pgi, ALM95009.1, ALM95325.1
Glycolysis, and D-lactate dehydrogenase activity: tpiA, ALM93276.1, gap, pgk, eno, ALM94782.1
Citrate cycle (TCA cycle): ldh, ALM93992.1, nifJ, ALM95009.1, ALM95325.1
Iron-containing alcohol dehydrogenase, and Taurine and hypotaurine metabolism: ackA, pta, pflB, pflA, ALM94565.1, ALM94573.1, ALM94577.1, ALM95051.1, ALM95059.1, ALM95211.1
Iron-containing alcohol dehydrogenase, and Aldehyde dehydrogenase family: ALM94565.1, ALM94577.1, ALM95051.1, ALM95059.1, ALM95211.1
Mixed, incl. Lipid oxidation, and acyl-CoA dehydrogenase activity: ALM93264.1, ALM93382.1, ALM93587.1, ALM93588.1, ALM93589.1, ALM93820.1, ALM93821.1, ALM95222.1, ALM95223.1, ALM95224.1, ALM95225.1, ALM95226.1, ALM95227.1
Electron transfer flavoprotein domain, and acyl-CoA dehydrogenase activity: ALM93587.1, ALM93588.1, ALM93589.1, ALM95222.1, ALM95223.1, ALM95224.1, ALM95225.1
Fatty acid biosynthetic process, and Benzoate degradation: ALM93085.1, accD, accA, fabG, ALM94473.1, ALM94476.1, ALM94477.1, ALM94478.1, fabF, acpP, fabD, fabH, plsX, ALM94591.1, ALM94622.1, ALM95152.1, ALM95316.1
Fatty acid biosynthetic process: accD, accA, fabG, fabF, acpP, fabD, ALM94591.1
Benzoate degradation, and HMGL-like: ALM93085.1, ALM94473.1, ALM94476.1, ALM94477.1, ALM95152.1
Amino-acid biosynthesis, and Isoleucine metabolic process: ALM93195.1, ALM93538.1, ALM93539.1, asd, thrB, ALM93541.1, ALM93542.1, ALM93543.1, ALM93544.1, ALM93616.1, aroK, aroA, aroC, ALM93757.1, ALM93969.1, ilvE, trpB, pabB, ALM94760.1, ilvC, ALM94980.1, leuB, leuD, leuC, leuA, ALM94985.1, ilvB, ALM94987.1, ilvD, ALM95003.1, aroE, aroQ, ALM95329.1
2-Oxocarboxylic acid metabolism, and Threonine metabolic process: ALM93538.1, ALM93539.1, asd, thrB, ALM93541.1, ALM93542.1, ALM93543.1, ALM93544.1, ALM93616.1, ALM93757.1, ALM93969.1, ilvE, ilvC, ALM94980.1, leuB, leuD, leuC, leuA, ALM94985.1, ilvB, ALM94987.1, ilvD, ALM95329.1
Branched-chain amino acid biosynthesis, and L-serine catabolic process: ALM93616.1, ALM93757.1, ALM93969.1, ilvE, ilvC, ALM94980.1, leuB, leuD, leuC, leuA, ALM94985.1, ilvB, ALM94987.1, ilvD, ALM95329.1
